# Amino sugar and nucleotide sugar metabolism - Capricornis sumatraensis (Sumatran serow)
KEGG pathway csum00520
Organism: Capricornis sumatraensis (Sumatran serow) (Eukaryotes > Animals > Mammals > Artiodactyla)
Genes are placed on KEGG's reference pathway by orthology. The organism may not use every step.
Class: Metabolism > Glycan biosynthesis and metabolism

## UDP-GlcNAc biosynthesis, eukaryotes, Fru-6P => UDP-GlcNAc (module M00892, complete in this genome)
(1) D-Fructose 6-phosphate => D-Glucosamine 6-phosphate. L-Glutamine + D-Fructose 6-phosphate <=> L-Glutamate + D-Glucosamine 6-phosphate (R00768, EC 2.6.1.16). Catalysed by glutamine---fructose-6-phosphate transaminase (isomerizing): GFPT1 (138073928), GFPT2 (138085538).
(2) D-Glucosamine 6-phosphate => N-Acetyl-D-glucosamine 6-phosphate. Acetyl-CoA + D-Glucosamine 6-phosphate <=> CoA + N-Acetyl-D-glucosamine 6-phosphate (R02058, EC 2.3.1.4). Catalysed by glucosamine-phosphate N-acetyltransferase: GNPNAT1 (138073198).
(3) N-Acetyl-D-glucosamine 6-phosphate <=> N-Acetyl-alpha-D-glucosamine 1-phosphate (R08193, EC 5.4.2.3). Catalysed by phosphoacetylglucosamine mutase: PGM3 (138089704).
(4) N-Acetyl-alpha-D-glucosamine 1-phosphate => UDP-N-acetyl-alpha-D-glucosamine. UTP + N-Acetyl-alpha-D-glucosamine 1-phosphate <=> Diphosphate + UDP-N-acetyl-alpha-D-glucosamine (R00416, EC 2.7.7.23). Catalysed by UDP-N-acetylglucosamine/UDP-N-acetylgalactosamine diphosphorylase: UAP1 (138072609), UAP1L1 (138079073).

## UDP-Glc biosynthesis, Glc => UDP-Glc (module M00549, complete in this genome)
(1) alpha-D-Glucose => alpha-D-Glucose 6-phosphate. ATP + alpha-D-Glucose <=> ADP + alpha-D-Glucose 6-phosphate (R01786, EC 2.7.1.1, 2.7.1.2). Catalysed by hexokinase: HK2 (138084267), HK3 (138085367), HK1 (138087353), HKDC1 (138087731); glucokinase: GCK (138079720).
(2) alpha-D-Glucose 6-phosphate <=> D-Glucose 1-phosphate. D-Glucose 1-phosphate <=> alpha-D-Glucose 6-phosphate (R00959, EC 5.4.2.2). Catalysed by phosphoglucomutase: PGM1 (138074467); phosphoglucomutase / phosphopentomutase: PGM2 (138081971).
(3) D-Glucose 1-phosphate <=> UDP-glucose. UTP + D-Glucose 1-phosphate <=> Diphosphate + UDP-glucose (R00289, EC 2.7.7.9). Catalysed by UTP--glucose-1-phosphate uridylyltransferase: UGP2 (138085971).

## GDP-Man biosynthesis, Man => GDP-Man (module M01015, complete in this genome)
(1) D-Mannose => D-Mannose 6-phosphate. ATP + D-Mannose <=> ADP + D-Mannose 6-phosphate (R01326, EC 2.7.1.1). Catalysed by hexokinase: HK2, HK3, HK1, HKDC1.
(2) D-Mannose 6-phosphate <=> D-Mannose 1-phosphate (R01818, EC 5.4.2.8). Catalysed by phosphomannomutase: PMM2 (138075976), PMM1 (138078401).
(3) D-Mannose 1-phosphate <=> GDP-mannose. GTP + D-Mannose 1-phosphate <=> Diphosphate + GDP-mannose (R00885, EC 2.7.7.13). Catalysed by mannose-1-phosphate guanylyltransferase: GMPPA (138075634), GMPPB (138087490).

## UDP-Gal biosynthesis, Gal => UDP-Gal (module M00554, complete in this genome)
(1) alpha-D-Galactose => alpha-D-Galactose 1-phosphate. ATP + alpha-D-Galactose <=> ADP + alpha-D-Galactose 1-phosphate (R01092, EC 2.7.1.6). Catalysed by galactokinase: GALK1 (138083867).
(2) alpha-D-Galactose 1-phosphate <=> UDP-alpha-D-galactose. UDP-glucose + alpha-D-Galactose 1-phosphate <=> D-Glucose 1-phosphate + UDP-alpha-D-galactose (R00955, EC 2.7.7.12). Catalysed by UDPglucose--hexose-1-phosphate uridylyltransferase: GALT (138081067).

## UDP-Xyl/L-Ara biosynthesis, UDP-Glc => UDP-Xyl => UDP-L-Ala (module M00997, partly present)
(1) UDP-glucose => UDP-glucuronate. UDP-glucose + H2O + 2 NAD+ <=> UDP-glucuronate + 2 NADH + 2 H+ (R00286, EC 1.1.1.22). Catalysed by UDPglucose 6-dehydrogenase: UGDH (138081769).
(2) UDP-glucuronate => UDP-D-xylose. UDP-glucuronate <=> UDP-D-xylose + CO2 (R01384, EC 4.1.1.35). Catalysed by UDP-glucuronate decarboxylase: UXS1 (138072878).
(3) UDP-D-xylose <=> UDP-L-arabinose. Reaction R01473. No gene is listed for this step.

## Further reactions
- N-Acetyl-alpha-D-galactosamine 1-phosphate <=> UDP-N-acetyl-D-galactosamine. UTP + N-Acetyl-alpha-D-galactosamine 1-phosphate <=> Diphosphate + UDP-N-acetyl-D-galactosamine (R10183, EC 2.7.7.83). Catalysed by UDP-N-acetylglucosamine/UDP-N-acetylgalactosamine diphosphorylase: UAP1, UAP1L1.
- N-Acetyl-D-glucosamine => N-Acetyl-D-glucosamine 6-phosphate. ATP + N-Acetyl-D-glucosamine <=> ADP + N-Acetyl-D-glucosamine 6-phosphate (R01201, EC 2.7.1.59). Catalysed by N-acetylglucosamine kinase: NAGK (138084184).
- D-Fructose 6-phosphate <=> D-Mannose 6-phosphate. D-Mannose 6-phosphate <=> D-Fructose 6-phosphate (R00772, EC 5.3.1.8). Catalysed by mannose-6-phosphate isomerase: MPI (138095316).
- UDP-glucose <=> UDP-alpha-D-galactose (R00291, EC 5.1.3.2). Catalysed by UDP-glucose 4-epimerase: GALE (138075784).
- L-Fucose 1-phosphate <=> GDP-L-fucose. GTP + L-Fucose 1-phosphate <=> Diphosphate + GDP-L-fucose (R01951, EC 2.7.7.30). Catalysed by fucose-1-phosphate guanylyltransferase: FPGT (138074570).
- Chitin => N-Acetyl-D-glucosamine. Chitin + H2O <=> N-Acetyl-D-glucosamine + Chitin (R01206, EC 3.2.1.14). Catalysed by chitinase: 138069386, CHIA (138074085).
- N-Acetyl-D-glucosamine <=> N-Acetyl-D-mannosamine (R01207, EC 5.1.3.8). Catalysed by N-acylglucosamine 2-epimerase: RENBP (138070891).
- N-Acetyl-D-mannosamine => N-Acetyl-D-mannosamine 6-phosphate. ATP + N-Acetyl-D-mannosamine <=> ADP + N-Acetyl-D-mannosamine 6-phosphate (R02705, EC 2.7.1.60). Catalysed by bifunctional UDP-N-acetylglucosamine 2-epimerase / N-acetylmannosamine kinase: GNE (138080862).
- N-Acetyl-D-glucosamine 6-phosphate => D-Glucosamine 6-phosphate. N-Acetyl-D-glucosamine 6-phosphate + H2O <=> D-Glucosamine 6-phosphate + Acetate (R02059, EC 3.5.1.25). Catalysed by N-acetylglucosamine-6-phosphate deacetylase: AMDHD2 (138076531).
- D-Glucosamine => D-Glucosamine 6-phosphate. ATP + D-Glucosamine <=> ADP + D-Glucosamine 6-phosphate (R01961, EC 2.7.1.1). Catalysed by hexokinase: HK2, HK3, HK1, HKDC1.
- Chitin => Chitobiose. Chitin + H2O <=> Chitobiose + Chitin (R02334, EC 3.2.1.14). Catalysed by chitinase: 138069386, CHIA.
- Chitobiose => N-Acetyl-D-glucosamine. Chitobiose + H2O <=> 2 N-Acetyl-D-glucosamine (R00022, EC 3.2.1.52). Catalysed by hexosaminidase: HEXA (138072688), HEXB (138094349), 138094387.
- alpha-D-Glucose 6-phosphate <=> beta-D-Fructose 6-phosphate (R02740, EC 5.3.1.9). Catalysed by glucose-6-phosphate isomerase: GPI (138095893).
- alpha-D-Glucose 6-phosphate <=> D-Fructose 6-phosphate (R13199, EC 5.3.1.9). Catalysed by glucose-6-phosphate isomerase: GPI.
- D-Fructose => D-Fructose 6-phosphate. ATP + D-Fructose <=> ADP + D-Fructose 6-phosphate (R00760, EC 2.7.1.1). Catalysed by hexokinase: HK2, HK3, HK1, HKDC1.
- N-Acetyl-D-galactosamine => N-Acetyl-alpha-D-galactosamine 1-phosphate. N-Acetyl-D-galactosamine + ATP <=> N-Acetyl-alpha-D-galactosamine 1-phosphate + ADP (R08967, EC 2.7.1.157). Catalysed by N-acetylgalactosamine kinase: GALK2 (138073288).

## Modules complete in this genome
- UDP-Glc biosynthesis, Glc => UDP-Glc (M00549)
- UDP-Gal biosynthesis, Gal => UDP-Gal (M00554)
- UDP-GlcNAc biosynthesis, eukaryotes, Fru-6P => UDP-GlcNAc (M00892)
- UDP-GlcNAc biosynthesis, GlcNAc => UDP-GlcNAc (M01003)
- GDP-Man biosynthesis, Man => GDP-Man (M01015)
- GDP-Man biosynthesis, Fru-6P => GDP-Man (M01000)
